MapMan bin: Nucleotide metabolism > purines > extracellular ATP > ATP exporter (ANT1)
Species: Setaria italica
Database: MapMan bin assignment (PLAZA 5.0)
Identifier: 6.1.6.1
Parent bin: Nucleotide metabolism > purines > extracellular ATP

Genes assigned to this bin (1):
- Seita.3G164400
